Organism: Homo sapiens

Components:
1. HDIP1 (UPF0547 protein C16orf87, UniProt Q6PH81)
2. MIER1 (Mesoderm induction early response protein 1, UniProt Q8N108)
3. CDYL (Chromodomain Y-like protein, UniProt Q9Y232)

hu.MAP: huMAP3_06957.1
Evidence: machine learning method evidence used in automatic assertion (ECO:0008004)

Complex: Predicted complex CDYL-HDIP1-MIER1
Complex Portal accession: CPX-16130